Pathway: Epithelial cell signaling in Helicobacter pylori infection - Panthera uncia (snow leopard)
KEGG pathway puc05120
Organism: Panthera uncia (snow leopard) (Eukaryotes > Animals > Mammals > Carnivora)
Genes are placed on KEGG's reference pathway by orthology. The organism may not use every step.
Class: Human Diseases > Infectious disease: bacterial

Interactions and regulation (reference wiring, genes placed by orthology):
- Key: -> activation, -| inhibition, => induced expression, =| repressed expression, --- binding, -+- dissociation, ..> indirect effect, -/- lost interaction, ... state change.
- F11R group (F11R, JAM2, JAM3, IGSF5) --- TJP1
- ADAM17 -> HBEGF
- HBEGF -> EGFR
- CXCL8/125922827 [IL8] -> 125911200 [CXCR1]/125911202 [CXCR2]
- 125911200 [CXCR1]/125911202 [CXCR2] ..> ADAM10
- ADAM10 -> HBEGF
- CSK -| SRC/LYN
- PAK1 -> MAP3K14
- PAK1 ..> MAP2K4 (phosphorylation)
- MAP3K14 -> the complex of CHUK + IKBKG + IKBKB (phosphorylation)
- MAP2K4 -> MAPK8 group (MAPK8, MAPK9, 125916877 [JNK], 125917114 [JNK]) (phosphorylation)
- MAPK8 group -> JUN
- JUN => CXCL8/125922827 [IL8]; 125922824 [CXCL1_2_3]/125922825 [CXCL1_2_3]
- CHUK phosphorylates NFKBIA
- NFKBIA -+- NFKB1/RELA
- NFKB1/RELA => CCL5; 125922824 [CXCL1_2_3]/125922825 [CXCL1_2_3]; CXCL8/125922827 [IL8]
- IKBKB phosphorylates NFKBIA
- MAPK12 group (MAPK12, MAPK11, MAPK13, MAPK14) => CXCL8/125922827 [IL8]; 125922824 [CXCL1_2_3]/125922825 [CXCL1_2_3]
- PTPRZ1 ..> GIT1 (phosphorylation)
- NOD1 ..> NFKB1/RELA
- ATP6V1H group (ATP6V1H, ATP6V1A, ATP6V0D1, ATP6V0D2, ATP6V1B2, ATP6V1B1, ATP6V1C1, ATP6V1C2, ATP6V1D, ATP6V1E1, ATP6V1E2, ATP6V1F, ATP6V1G3, ATP6V1G1, ATP6V1G2, ATP6V0E2, ATP6V0E1, ATP6V0A2, ATP6V0A1, ATP6V0A4, TCIRG1, ATP6V0C, ATP6V0B, ATP6AP1, 125931695 [ATPeV1A]) is linked to H+ (relation type not given)

Genes:
- PLCG1 (125936595): 1-phosphatidylinositol 4,5-bisphosphate phosphodiesterase gamma-1 isoform X1 [K01116; EC 3.1.4.11]
- ATP6V1H (125924691): V-type H+-transporting ATPase subunit H [K02144]
- ATP6V1A (125920967): V-type proton ATPase catalytic subunit A isoform X1 [K02145; EC 7.1.2.2]
- 125931695: V-type proton ATPase catalytic subunit A-like [K02145; EC 7.1.2.2]
- ATP6V0D1 (125916316): V-type H+-transporting ATPase subunit d [K02146]
- ATP6V0D2 (125924577): V-type H+-transporting ATPase subunit d [K02146]
- ATP6V1B2 (125923843): V-type proton ATPase subunit B, brain isoform [K02147]
- ATP6V1B1 (125937089): V-type proton ATPase subunit B, kidney isoform [K02147]
- ATP6V1C1 (125924776): V-type H+-transporting ATPase subunit C [K02148]
- ATP6V1C2 (125937682): V-type H+-transporting ATPase subunit C [K02148]
- ATP6V1D (125909431): V-type H+-transporting ATPase subunit D [K02149]
- ATP6V1E1 (125918701): V-type H+-transporting ATPase subunit E [K02150]
- ATP6V1E2 (125936229): V-type H+-transporting ATPase subunit E [K02150]
- ATP6V1F (125930131): V-type H+-transporting ATPase subunit F [K02151]
- ATP6V1G3 (125925371): V-type H+-transporting ATPase subunit G [K02152]
- ATP6V1G1 (125927205): V-type H+-transporting ATPase subunit G [K02152]
- ATP6V1G2 (125938468): V-type H+-transporting ATPase subunit G [K02152]
- ATP6V0E2 (125930290): V-type H+-transporting ATPase subunit e [K02153]
- ATP6V0E1 (125935001): V-type H+-transporting ATPase subunit e [K02153]
- ATP6V0A2 (125914257): LOW QUALITY PROTEIN: V-type proton ATPase 116 kDa subunit a 2 [K02154]
- ATP6V0A1 (125926569): V-type proton ATPase 116 kDa subunit a 1 isoform X1 [K02154]
- ATP6V0A4 (125930192): V-type proton ATPase 116 kDa subunit a 4 [K02154]
- TCIRG1 (125930270): V-type proton ATPase 116 kDa subunit a 3 isoform X1 [K02154]
- ATP6V0C (125927198): V-type H+-transporting ATPase 16kDa proteolipid subunit [K02155]
- CASP3 (125923904): caspase-3 isoform X1 [K02187; EC 3.4.22.56]
- NFKB1 (125923687): nuclear factor NF-kappa-B p105 subunit isoform X1 [K02580]
- ATP6V0B (125912672): V-type H+-transporting ATPase 21kDa proteolipid subunit [K03661]
- ATP6AP1 (125932089): V-type H+-transporting ATPase S1 subunit [K03662]
- 125911200: C-X-C chemokine receptor type 2-like [K04175]
- EGFR (125929783): epidermal growth factor receptor [K04361; EC 2.7.10.1]
- RAC1 (125928294): ras-related C3 botulinum toxin substrate 1 isoform X1 [K04392]
- CDC42 (125912993): cell division control protein 42 homolog isoform X1 [K04393]
- 125928145: cell division control protein 42 homolog [K04393]
- PAK1 (125937841): serine/threonine-protein kinase PAK 1 [K04409; EC 2.7.11.1]
- MAP2K4 (125927589): dual specificity mitogen-activated protein kinase kinase 4 isoform X1 [K04430; EC 2.7.12.2]
- 125916877: mitogen-activated protein kinase 10-like [K04440; EC 2.7.11.24]
- 125917114: mitogen-activated protein kinase 10 [K04440; EC 2.7.11.24]
- MAPK8 (125933328): mitogen-activated protein kinase 8 isoform X1 [K04440; EC 2.7.11.24]
- MAPK9 (125935352): mitogen-activated protein kinase 9 isoform X1 [K04440; EC 2.7.11.24]
- MAPK12 (125919741): mitogen-activated protein kinase 12 [K04441; EC 2.7.11.24]
- MAPK11 (125919935): mitogen-activated protein kinase 11 [K04441; EC 2.7.11.24]
- MAPK13 (125937867): mitogen-activated protein kinase 13 [K04441; EC 2.7.11.24]
- MAPK14 (125937868): mitogen-activated protein kinase 14 isoform X1 [K04441; EC 2.7.11.24]
- JUN (125912547): transcription factor Jun [K04448]
- MAP3K14 (125926656): mitogen-activated protein kinase kinase kinase 14 isoform X1 [K04466; EC 2.7.11.25]
- CHUK (125932873): inhibitor of nuclear factor kappa-B kinase subunit alpha isoform X1 [K04467; EC 2.7.11.10]
- NFKBIA (125909567): NF-kappa-B inhibitor alpha [K04734]
- RELA (125912163): transcription factor p65 [K04735]
- 125911202: C-X-C chemokine receptor type 2 [K05050]
- MET (125930874): hepatocyte growth factor receptor [K05099; EC 2.7.10.1]
- 125922824: growth-regulated alpha protein-like [K05505]
- 125922825: growth-regulated alpha protein-like isoform X1 [K05505]
- TJP1 (125910229): tight junction protein ZO-1 isoform X1 [K05701]
- SRC (125936631): proto-oncogene tyrosine-protein kinase Src [K05704; EC 2.7.10.2]
- CSK (125910160): tyrosine-protein kinase CSK [K05728; EC 2.7.10.4]
- GIT1 (125927522): ARF GTPase-activating protein GIT1 [K05737]
- LYN (125924861): tyrosine-protein kinase Lyn isoform X1 [K05854; EC 2.7.10.2]
- PLCG2 (125916347): 1-phosphatidylinositol 4,5-bisphosphate phosphodiesterase gamma-2 isoform X1 [K05859; EC 3.1.4.11]
- ADAM17 (125937696): disintegrin and metalloproteinase domain-containing protein 17 isoform X1 [K06059; EC 3.4.24.86]
- F11R (125925591): junctional adhesion molecule A [K06089]
- ADAM10 (125910047): disintegrin and metalloproteinase domain-containing protein 10 isoform X1 [K06704; EC 3.4.24.81]
- JAM2 (125921724): junctional adhesion molecule B isoform X1 [K06735]
- JAM3 (125938727): junctional adhesion molecule 3 [K06785]
- IGSF5 (125920721): junctional adhesion molecule 4 [K06786]
- IKBKB (125923306): inhibitor of nuclear factor kappa-B kinase subunit beta isoform X1 [K07209; EC 2.7.11.10]
- IKBKG (125932096): inhibitor of nuclear factor kappa-B kinase subunit gamma [K07210]
- 125913251: tyrosine-protein phosphatase non-receptor type 11-like [K07293; EC 3.1.3.48]
- PTPN11 (125914556): tyrosine-protein phosphatase non-receptor type 11 [K07293; EC 3.1.3.48]
- PTPRZ1 (125930098): receptor-type tyrosine-protein phosphatase zeta [K08114; EC 3.1.3.48]
- HBEGF (125935582): proheparin-binding EGF-like growth factor [K08523]
- NOD1 (125930025): nucleotide-binding oligomerization domain-containing protein 1 [K08727]
- CXCL8 (125922826): interleukin-8 [K10030]
- 125922827: interleukin-8-like [K10030]
- CCL5 (125926795): C-C motif chemokine 5 [K12499]
